Organism: Pan paniscus. Proteins placed by automatic annotation (unreviewed entries).

Sub-pathway: IMP from AMP
Step 1 of 1: AMP deaminase (EC 3.5.4.6). Genes: ENSPPAG00000028517.1 (A0A2R9A068), ENSPPAG00000030180.1 (A0A2R9AEV2), ENSPPAG00000036239.1 (A0A2R9BAW9)
  AMP + H2O + H(+) = IMP + NH4(+) [RHEA:14777]

Sub-pathway: IMP from hypoxanthine
Step 1 of 1: hypoxanthine phosphoribosyltransferase (EC 2.4.2.8). Genes: ENSPPAG00000036273.1 (A0A2R9BHH5)
  IMP + diphosphate = hypoxanthine + 5-phospho-alpha-D-ribose 1-diphosphate [RHEA:17973]
Step 1 of 1: hypoxanthine phosphoribosyltransferase (EC 2.4.2.8). Genes: ENSPPAG00000034522.1 (A0A2R9AZK8)
  IMP + diphosphate = hypoxanthine + 5-phospho-alpha-D-ribose 1-diphosphate [RHEA:17973]
  GMP + diphosphate = guanine + 5-phospho-alpha-D-ribose 1-diphosphate [RHEA:25424]
Step 1 of 1: hypoxanthine phosphoribosyltransferase (EC 2.4.2.8). Genes: ENSPPAG00000034522.1 (A0A2R9AZJ6)
  GMP + diphosphate = guanine + 5-phospho-alpha-D-ribose 1-diphosphate [RHEA:25424]
  IMP + diphosphate = hypoxanthine + 5-phospho-alpha-D-ribose 1-diphosphate [RHEA:17973]

Pathway: IMP biosynthesis via salvage pathway (purine metabolism) in Pan paniscus.
